Medicarpin biosynthesis

Organism: Ficus carica
Source: Plant Reactome R-FCR-1119453; GO: flavonoid phytoalexin biosynthetic process (GO:0009716)

Inferred computationally, by protein orthology, from the curated rice pathway; names of forms and residue numbers follow that pathway's proteins.

Part of: Secondary metabolism

Steps:

1. 2-hydroxyformononetin+NADPH->(-)-vestitone+NADP+
Inputs: 2-hydroxyformononetin + NADPH + H+
Outputs: (-)-vestitone + NADP+
Takes place in: cytosol
Catalysed by: 2'-hydroxyisoflavone reductase, 2'-hydroxyisoflavone reductase activity (EC 1.3.1.45)
Where:
  2'-hydroxyisoflavone reductase = any of Homologues of isoflavone reductase homolog IRL (LOC_OS01G01650.1), Homologues of isoflavone reductase (LOC_OS01G01660.1)
  Homologues of isoflavone reductase homolog IRL (LOC_OS01G01650.1) = any of FCD_00008719, FCD_00008718, FCD_00025290, FCD_00008717, FCD_00013091, FCD_00008905, FCD_00025288
  Homologues of isoflavone reductase (LOC_OS01G01660.1) = any of FCD_00008719, FCD_00008718, FCD_00025290, FCD_00008717, FCD_00013091, FCD_00008905, FCD_00025289, FCD_00025288

Genes (8): FCD_00008717, FCD_00008718, FCD_00008719, FCD_00008905, FCD_00013091, FCD_00025288, FCD_00025289, FCD_00025290